Clusters of the STRING functional association network
Organism: Selaginella moellendorffii
Each line gives the genes, then the name.

D8QTP8_SELML, D8QZF1_SELML, D8QZR5_SELML, D8R5H2_SELML, D8R5H9_SELML, D8R5Y0_SELML, D8R9F9_SELML, D8RBU8_SELML, D8RLX3_SELML, D8RMJ2_SELML, D8RML4_SELML, D8RNF1_SELML, D8RP33_SELML, D8RVB7_SELML, D8RWF8_SELML, D8RXT2_SELML, NPK1-2, D8S5Z9_SELML, D8S606_SELML, D8SFI6_SELML, D8SL09_SELML, D8SLM6_SELML, D8SLP8_SELML, D8SU39_SELML, D8SVH1_SELML, D8SWV1_SELML, D8T042_SELML, D8T0N9_SELML, D8T3T6_SELML, D8T8V7_SELML, D8TCB7_SELML, D8TDV9_SELML -> Protein phosphatase 2C family
D8QTP8_SELML, D8QZF1_SELML, D8QZR5_SELML, D8R5Y0_SELML, D8R9F9_SELML, D8RBU8_SELML, D8RLX3_SELML, D8RMJ2_SELML, D8RML4_SELML, D8RNF1_SELML, D8RP33_SELML, D8RVB7_SELML, D8RWF8_SELML, D8RXT2_SELML, D8S606_SELML, D8SL09_SELML, D8SLM6_SELML, D8SLP8_SELML, D8SU39_SELML, D8SVH1_SELML, D8SWV1_SELML, D8T042_SELML, D8T0N9_SELML, D8T3T6_SELML, D8T8V7_SELML, D8TCB7_SELML, D8TDV9_SELML -> Protein phosphatase 2C family
D8QZF1_SELML, D8QZR5_SELML, D8RBU8_SELML, D8RLX3_SELML, D8RML4_SELML, D8RNF1_SELML, D8RVB7_SELML, D8RWF8_SELML, D8S606_SELML, D8SL09_SELML, D8SLP8_SELML, D8SU39_SELML, D8SVH1_SELML, D8T042_SELML, D8T0N9_SELML -> Protein phosphatase 2C family
D8RLX3_SELML, D8RML4_SELML, D8RVB7_SELML, D8RWF8_SELML, D8SL09_SELML, D8SLP8_SELML, D8T0N9_SELML -> Protein phosphatase 2C family
D8RBU8_SELML, D8RNF1_SELML, D8S606_SELML, D8SU39_SELML, D8T042_SELML -> Serine/threonine phosphatases, family 2C, catalytic domain, and PPM-type phosphatase, divalent cation binding
D8R5Y0_SELML, D8RP33_SELML, D8SLM6_SELML, D8SWV1_SELML, D8T3T6_SELML, D8TDV9_SELML -> Serine/threonine phosphatases, family 2C, catalytic domain, and Sigma factor PP2C-like phosphatases
D8R5H2_SELML, D8R5H9_SELML, NPK1-2, D8S5Z9_SELML, D8SFI6_SELML -> RNA (C5-cytosine) methyltransferase, subfamily 9, and tRNA (C5-cytosine) methyltransferase, NCL1
D8QP05_SELML, D8QP48_SELML, D8QPG9_SELML, D8QT88_SELML, D8QVA0_SELML, D8QVA1_SELML, D8QWF3_SELML, D8R2H0_SELML, D8R9N8_SELML, D8RE55_SELML, D8RFG3_SELML, D8RLJ1_SELML, D8RN08_SELML, D8S6C6_SELML, D8SJ14_SELML, D8ST31_SELML, D8STX7_SELML, D8SVF4_SELML, D8SX07_SELML, D8SZR3_SELML, D8T0Q6_SELML, D8T4C4_SELML, D8T783_SELML, D8TAZ3_SELML, D8TAZ4_SELML, D8TCQ5_SELML -> Mixed, incl. Peptidase M32, carboxypeptidase Taq, and Peptidyl-threonine dephosphorylation
D8QP48_SELML, D8QPG9_SELML, D8QT88_SELML, D8QWF3_SELML, D8R2H0_SELML, D8RE55_SELML, D8S6C6_SELML, D8ST31_SELML, D8STX7_SELML, D8SVF4_SELML, D8SX07_SELML, D8SZR3_SELML, D8T0Q6_SELML, D8T4C4_SELML, D8T783_SELML, D8TCQ5_SELML -> Peptidyl-threonine dephosphorylation, and Serine/threonine phosphatases, family 2C, catalytic domain
D8QP48_SELML, D8QWF3_SELML, D8S6C6_SELML, D8ST31_SELML, D8SVF4_SELML, D8SX07_SELML, D8T0Q6_SELML, D8T4C4_SELML -> Peptidyl-threonine dephosphorylation
D8QT88_SELML, D8R2H0_SELML, D8RE55_SELML, D8STX7_SELML, D8T783_SELML, D8TCQ5_SELML -> Serine/threonine phosphatases, family 2C, catalytic domain
D8QP05_SELML, D8QVA0_SELML, D8QVA1_SELML, D8RFG3_SELML, D8RN08_SELML, D8TAZ4_SELML -> Peptidase M32, carboxypeptidase Taq, and WD40-like beta propeller
D8QRG7_SELML, D8QTX5_SELML, D8QTX6_SELML, D8QW99_SELML, D8QWM5_SELML, D8QXW5_SELML, D8R2U4_SELML, D8R3X1_SELML, D8R4S9_SELML, D8R954_SELML, D8RAI0_SELML, D8REL4_SELML, D8REL5_SELML, D8RF44_SELML, D8RH35_SELML, D8RH69_SELML, D8RJP7_SELML, D8RJP8_SELML, D8RJX3_SELML, D8RST7_SELML, D8RUF9_SELML, D8RUM5_SELML, D8RXL2_SELML, D8RYD8_SELML, D8S1L0_SELML, D8S699_SELML, D8S757_SELML, D8S920_SELML, D8SAL2_SELML, D8SC61_SELML, D8SCG0_SELML, D8SDA6_SELML, D8SE61_SELML, D8SER2_SELML, D8SFT3_SELML, D8SGN8_SELML, D8ST04_SELML, D8SWW3_SELML, D8SX05_SELML, D8SYH7_SELML, D8T160_SELML, D8T950_SELML, D8T9H7_SELML, D8T9V7_SELML, D8TAB4_SELML -> Mixed, incl. Domain of unknown function DUF4057, and C1 domain
D8QTX5_SELML, D8QTX6_SELML, D8QW99_SELML, D8QWM5_SELML, D8QXW5_SELML, D8R3X1_SELML, D8RAI0_SELML, D8REL4_SELML, D8REL5_SELML, D8RF44_SELML, D8RH35_SELML, D8RJP7_SELML, D8RJP8_SELML, D8RUF9_SELML, D8RUM5_SELML, D8RYD8_SELML, D8S699_SELML, D8S757_SELML, D8SAL2_SELML, D8SDA6_SELML, D8SE61_SELML, D8SER2_SELML, D8ST04_SELML, D8SWW3_SELML, D8T9H7_SELML, D8TAB4_SELML -> Mixed, incl. PLATZ transcription factor, and C1 domain
D8QTX5_SELML, D8QTX6_SELML, D8QWM5_SELML, D8QXW5_SELML, D8R3X1_SELML, D8RAI0_SELML, D8REL4_SELML, D8RF44_SELML, D8RJP7_SELML, D8RJP8_SELML, D8RUF9_SELML, D8RUM5_SELML, D8S757_SELML, D8SAL2_SELML, D8SDA6_SELML, D8T9H7_SELML -> Mixed, incl. C1 domain, and YaeB-like
D8QXW5_SELML, D8R3X1_SELML, D8RAI0_SELML, D8REL4_SELML, D8RF44_SELML, D8RUM5_SELML, D8S757_SELML, D8SAL2_SELML, D8SDA6_SELML, D8T9H7_SELML -> Mixed, incl. C1 domain, and YaeB-like
D8QXW5_SELML, D8RUM5_SELML, D8S757_SELML, D8SDA6_SELML, D8T9H7_SELML -> YaeB-like, and Thioredoxin-like
D8QTX6_SELML, D8QWM5_SELML, D8RJP7_SELML, D8RJP8_SELML, D8RUF9_SELML -> tRNA m6t6A37 methyltransferase activity, and 2OG-Fe(II) oxygenase superfamily
D8QW99_SELML, D8REL5_SELML, D8RH35_SELML, D8RYD8_SELML, D8S699_SELML, D8SE61_SELML, D8SER2_SELML, D8ST04_SELML, D8SWW3_SELML, D8TAB4_SELML -> PLATZ transcription factor, and Negative regulation of growth
D8RH35_SELML, D8S699_SELML, D8SER2_SELML, D8ST04_SELML, D8SWW3_SELML -> Peptidyl-threonine dephosphorylation, and Negative regulation of growth
D8QRG7_SELML, D8R2U4_SELML, D8R4S9_SELML, D8R954_SELML, D8RH69_SELML, D8RJX3_SELML, D8RST7_SELML, D8RXL2_SELML, D8S1L0_SELML, D8S920_SELML, D8SC61_SELML, D8SCG0_SELML, D8SFT3_SELML, D8SGN8_SELML, D8SX05_SELML, D8SYH7_SELML, D8T160_SELML, D8T950_SELML, D8T9V7_SELML -> Mixed, incl. Domain of unknown function DUF4057, and Ataxin-10 domain
D8R954_SELML, D8S1L0_SELML, D8S920_SELML, D8SC61_SELML, D8SCG0_SELML, D8SGN8_SELML, D8SYH7_SELML, D8T160_SELML, D8T950_SELML, D8T9V7_SELML -> Domain of unknown function DUF4057, and BZW1/2, W2 domain
D8R954_SELML, D8SC61_SELML, D8SCG0_SELML, D8SGN8_SELML, D8T9V7_SELML -> BZW1/2, W2 domain, and Domain of unknown function DUF4057
D8S1L0_SELML, D8S920_SELML, D8SYH7_SELML, D8T160_SELML, D8T950_SELML -> Domain of unknown function DUF4057, and Protein of unknown function DUF1645, plant
D8QRG7_SELML, D8R2U4_SELML, D8R4S9_SELML, D8RJX3_SELML, D8RXL2_SELML -> Ataxin-10 domain, and Asparaginase
D8QMX5_SELML, D8QNM7_SELML, D8QPY7_SELML, D8QPZ1_SELML, D8QPZ3_SELML, D8QPZ5_SELML, D8QPZ6_SELML, D8QRA9_SELML, D8R7A7_SELML, D8R941_SELML, D8RDW2_SELML, D8RQZ5_SELML, D8RU77_SELML, D8RV13_SELML, D8RWW8_SELML, D8SKF8_SELML, D8SKI0_SELML, D8SKI4_SELML, D8T034_SELML, D8T0H1_SELML, D8T2D8_SELML, D8T625_SELML, D8T635_SELML, D8T7W7_SELML, D8T811_SELML, D8T9U6_SELML, D8TEB2_SELML, D8TGN6_SELML -> Peptidyl-lysine monomethylation, and D-ala D-ala ligase N-terminus
D8QMX5_SELML, D8QNM7_SELML, D8QPY7_SELML, D8QPZ3_SELML, D8QPZ5_SELML, D8QPZ6_SELML, D8QRA9_SELML, D8R7A7_SELML, D8RDW2_SELML, D8RQZ5_SELML, D8RU77_SELML, D8RV13_SELML, D8RWW8_SELML, D8SKF8_SELML, D8SKI0_SELML, D8T034_SELML, D8T0H1_SELML, D8T2D8_SELML, D8T625_SELML, D8T9U6_SELML, D8TGN6_SELML -> Peptidyl-lysine monomethylation, and D-ala D-ala ligase N-terminus
D8QMX5_SELML, D8QNM7_SELML, D8QPY7_SELML, D8R7A7_SELML, D8RDW2_SELML, D8RV13_SELML, D8SKF8_SELML, D8T034_SELML, D8T0H1_SELML, D8T9U6_SELML -> RBCMT, SET domain, and D-ala D-ala ligase N-terminus
D8QMX5_SELML, D8QNM7_SELML, D8QPY7_SELML, D8SKF8_SELML, D8T0H1_SELML -> D-ala D-ala ligase N-terminus, and Peptidyl-lysine monomethylation
D8QPZ3_SELML, D8QPZ5_SELML, D8QPZ6_SELML, D8QRA9_SELML, D8RQZ5_SELML, D8RU77_SELML, D8RWW8_SELML, D8SKI0_SELML, D8T625_SELML, D8TGN6_SELML -> DWD HYPERSENSITIVE TO UV-B 1, and SET domain
D8QRA9_SELML, D8RQZ5_SELML, D8RU77_SELML, D8RWW8_SELML, D8T625_SELML -> DWD HYPERSENSITIVE TO UV-B 1, and TNFR/NGFR cysteine-rich region
D8QPZ1_SELML, D8SKI4_SELML, D8T635_SELML, D8T7W7_SELML, D8TEB2_SELML -> Peptidyl-lysine monomethylation
D8QN50_SELML, D8QX67_SELML, D8R002_SELML, D8R050_SELML, D8R2V8_SELML, D8R372_SELML, D8R4E4_SELML, D8R636_SELML, D8R730_SELML, D8RCD9_SELML, D8RE79_SELML, D8RGF1_SELML, D8RKB6_SELML, D8RNM0_SELML, D8RYM1_SELML, D8S0Q6_SELML, D8S177_SELML, D8S512_SELML, D8S5Y4_SELML, D8SBD3_SELML, D8SET5_SELML, D8SGA4_SELML, D8SIP4_SELML, D8SIQ0_SELML, D8SJI8_SELML, D8SWC9_SELML, D8SWD5_SELML, D8SY06_SELML, D8SYK5_SELML, D8SZT4_SELML, D8T287_SELML, D8T5L7_SELML, D8T860_SELML, D8TAV4_SELML, D8TC95_SELML, D8TF68_SELML -> Mixed, incl. Structural constituent of cell wall, and Anaerobic respiration
D8QN50_SELML, D8QX67_SELML, D8R002_SELML, D8R050_SELML, D8R2V8_SELML, D8R4E4_SELML, D8R636_SELML, D8R730_SELML, D8RCD9_SELML, D8RKB6_SELML, D8RNM0_SELML, D8RYM1_SELML, D8S177_SELML, D8S5Y4_SELML, D8SET5_SELML, D8SGA4_SELML, D8SY06_SELML, D8SYK5_SELML, D8T287_SELML, D8T5L7_SELML, D8T860_SELML, D8TAV4_SELML, D8TF68_SELML -> Structural constituent of cell wall, and Anaerobic respiration
D8QX67_SELML, D8R002_SELML, D8R2V8_SELML, D8R636_SELML, D8R730_SELML, D8RCD9_SELML, D8RNM0_SELML, D8RYM1_SELML, D8S177_SELML, D8S5Y4_SELML, D8SET5_SELML, D8SGA4_SELML, D8SY06_SELML, D8SYK5_SELML, D8T287_SELML, D8T5L7_SELML, D8T860_SELML, D8TAV4_SELML -> Anaerobic respiration, and Structural constituent of cell wall
D8R002_SELML, D8R2V8_SELML, D8R636_SELML, D8RNM0_SELML, D8RYM1_SELML, D8S177_SELML, D8SGA4_SELML, D8SY06_SELML, D8T287_SELML, D8T860_SELML -> Anaerobic respiration, and Enoyl-CoA hydratase/isomerase
D8R2V8_SELML, D8R636_SELML, D8RYM1_SELML, D8S177_SELML, D8T860_SELML -> Enoyl-CoA hydratase/isomerase, and Anaerobic respiration
D8R372_SELML, D8RGF1_SELML, D8S0Q6_SELML, D8S512_SELML, D8SBD3_SELML, D8SIP4_SELML, D8SJI8_SELML, D8SWC9_SELML, D8SWD5_SELML, D8TC95_SELML -> Mixed, incl. Auxin canalisation, and CCG-binding protein 1
D8R372_SELML, D8SIP4_SELML, D8SJI8_SELML, D8SWD5_SELML, D8TC95_SELML -> CCG-binding protein 1, and RNA polymerase II cis-regulatory region sequence-specific DNA binding
D8QRF8_SELML, D8RJE3_SELML, D8SFV6_SELML, D8T680_SELML, D8T7T2_SELML, D8TCU6_SELML -> Ski complex, and Histone H3-K36 methylation
